Gluconeogenesis in Candidatus Koribacter versatilis Ellin345

Class: Carbohydrate biosynthesis. Proteins placed by automatic annotation (unreviewed entries).

Member: phosphoenolpyruvate carboxykinase (GTP) (EC 4.1.1.32). Genes: pckG (Acid345_0537, Q1IUA8)
  oxaloacetate + GTP = phosphoenolpyruvate + GDP + CO2 [RHEA:10388]
Member: triose-phosphate isomerase (EC 5.3.1.1). Genes: tpiA (Acid345_2544, Q1INK5)
  D-glyceraldehyde 3-phosphate = dihydroxyacetone phosphate [RHEA:18585]
